A KEGG organism pathway
Organism: Aquaspirillum sp. LM1 (Prokaryotes > Bacteria > Betaproteobacteria > Aquaspirillum)
The steps and any description are KEGG's general ones. This genome's genes are matched to them by orthology.
Only part of this genome's gene assignments is listed here.

## Reactions
- 3-Oxo-OPC8-CoA => OPC6-CoA. OPC6-CoA + Acetyl-CoA <=> CoA + 3-Oxo-OPC8-CoA (R07891, EC 2.3.1.16). Catalysed by acetyl-CoA acyltransferase: BXU06_07655.
- 3-Oxo-OPC6-CoA => OPC4-CoA. OPC4-CoA + Acetyl-CoA <=> CoA + 3-Oxo-OPC6-CoA (R07895, EC 2.3.1.16). Catalysed by acetyl-CoA acyltransferase: BXU06_07655.
- 3-Oxo-OPC4-CoA => (+)-7-Isojasmonic acid CoA. (+)-7-Isojasmonic acid CoA + Acetyl-CoA <=> CoA + 3-Oxo-OPC4-CoA (R07899, EC 2.3.1.16). Catalysed by acetyl-CoA acyltransferase: BXU06_07655.

The pathway described above: alpha-Linolenic acid metabolism - Aquaspirillum sp. LM1
KEGG pathway aql00592
Class: Metabolism > Lipid metabolism
